Organism: Pedobacter petrophilus. Proteins placed by automatic annotation (unreviewed entries).

Member: aldose 1-epimerase (EC 5.1.3.3). Genes: GJU39_16175 (A0A7K0G3R7), GJU39_22680 (A0A7K0G5Z0)
  alpha-D-glucose = beta-D-glucose [RHEA:10264]

Pathway: hexose metabolism (carbohydrate metabolism) in Pedobacter petrophilus.
